MapMan bin: Phytohormone action > jasmonic acid > biosynthesis > OPC-8:CoA oxidase (ACX1)
Species: Eucalyptus grandis
Database: MapMan bin assignment (PLAZA 5.0)
Identifier: 11.7.1.8
Parent bin: Phytohormone action > jasmonic acid > biosynthesis

Genes assigned to this bin (1):
- LOC104443669 (peroxisomal acyl-coenzyme A oxidase 1)
